Receptor: OPRK1
Organism: Sus scrofa

Ligands in cell-cell communication lists:
1. PDYN (Proenkephalin-B): listed by ConnectomeDB2025; inferred from the human pair; PMID 39009835, 7869844
2. PENK: listed by ConnectomeDB2025; inferred from the human pair; PMID 8624732
3. POMC (Pro-opiomelanocortin): listed by ConnectomeDB2025; inferred from the human pair; PMID 8624732